Target: GTF2H5
Organism: Homo sapiens
Evidence: text mining, prediction, high-throughput screens or automatic expansion of pathway diagrams; not curated as such by hand
Identifier: Q6ZYL4
Protein name: General transcription factor IIH subunit 5

Text-mined or predicted regulation:
- Transcription factors without a cited paper, each regulates transcription of GTF2H5: CEBPA, CTCF, EGR1, ESR1, ETS1, GATA2, HNF4A, MITF, PRDM14 [PAZAR, DoRothEA confidence D]